Coenzyme A biosynthesis in Sphingopyxis alaskensis RB2256

Class: Cofactor biosynthesis. Proteins placed by automatic annotation (unreviewed entries).

Sub-pathway: CoA from (R)-pantothenate
Step 3 of 5: phosphopantothenoylcysteine decarboxylase (EC 4.1.1.36); phosphopantothenate--cysteine ligase (CTP) (EC 6.3.2.5). Genes: coaBC (Sala_3182, Q1GN87)
  N-[(R)-4-phosphopantothenoyl]-L-cysteine + H(+) = (R)-4'-phosphopantetheine + CO2 [RHEA:16793]
  (R)-4'-phosphopantothenate + L-cysteine + CTP = N-[(R)-4-phosphopantothenoyl]-L-cysteine + CMP + diphosphate + H(+) [RHEA:19397]
Step 5 of 5: dephospho-CoA kinase (EC 2.7.1.24). Genes: coaE (Sala_2839, Q1GP78)
  3'-dephospho-CoA + ATP = ADP + CoA + H(+) [RHEA:18245]
